# Multi-process regulation > phosphatidylinositol and inositol phosphate system > biosynthesis > phosphatidylinositol kinase activities

Organism: Zea mays
Source: MapMan bin assignment (MapMan store resource 537)

Multi-process regulation > phosphatidylinositol and inositol phosphate system > biosynthesis > phosphatidylinositol kinase activities > phosphatidylinositol 3-kinase (VPS34) (1):
- LOC103653397 (phosphatidylinositol 3-kinase, root isoform)

Multi-process regulation > phosphatidylinositol and inositol phosphate system > biosynthesis > phosphatidylinositol kinase activities > phosphatidylinositol 4-phosphate 5-kinase (PIP5K) (17):
LOC103626132, Zm00001d034691, LOC103635065, LOC103643394, LOC100383415, LOC103643872, LOC100384635, LOC100304265, LOC103635048, LOC103643864, LOC100281652, LOC100283871, LOC103634775, LOC103652279, LOC100381628, LOC103647104, LOC100216938

Multi-process regulation > phosphatidylinositol and inositol phosphate system > biosynthesis > phosphatidylinositol kinase activities > phosphatidylinositol 4-kinase complex (15):
LOC100216592, LOC100217264, LOC100273062, LOC100273673, LOC100278267, LOC100279714, LOC100285248, LOC100381825, LOC100384077, LOC100384293, LOC100501399, LOC103625953, LOC103626409, LOC103627053, LOC103634777

Multi-process regulation > phosphatidylinositol and inositol phosphate system > biosynthesis > phosphatidylinositol kinase activities > phosphatidylinositol 4-kinase (PI4K-beta) (1):
- LOC103652867 (phosphatidylinositol 4-kinase beta 1)

Multi-process regulation > phosphatidylinositol and inositol phosphate system > biosynthesis > phosphatidylinositol kinase activities > phosphatidylinositol 4-kinase (PI4K-gamma) (9):
- LOC100274207 (uncharacterized LOC100274207)
- LOC100280670 (phosphatidylinositol 3- and 4-kinase family protein)
- LOC100285439 (phosphatidylinositol 3- and 4-kinase family protein)
- LOC103632899 (phosphatidylinositol 4-kinase gamma 7-like)
- LOC103634663 (phosphatidylinositol 4-kinase gamma 1)
- LOC103635424 (phosphatidylinositol 4-kinase gamma 4)
- LOC103638274 (phosphatidylinositol 4-kinase gamma 5)
- LOC103647517 (phosphatidylinositol 4-kinase gamma 7)
- LOC103650003 (phosphatidylinositol 4-kinase gamma 1)

Identifier: 27.6.1.4
Parent bin: Multi-process regulation > phosphatidylinositol and inositol phosphate system > biosynthesis
Child terms with annotated genes: Multi-process regulation > phosphatidylinositol and inositol phosphate system > biosynthesis > phosphatidylinositol kinase activities > phosphatidylinositol 3-kinase (VPS34) (1); Multi-process regulation > phosphatidylinositol and inositol phosphate system > biosynthesis > phosphatidylinositol kinase activities > phosphatidylinositol 4-phosphate 5-kinase (PIP5K) (17); Multi-process regulation > phosphatidylinositol and inositol phosphate system > biosynthesis > phosphatidylinositol kinase activities > phosphatidylinositol 4-kinase complex (15); Multi-process regulation > phosphatidylinositol and inositol phosphate system > biosynthesis > phosphatidylinositol kinase activities > phosphatidylinositol 4-kinase (PI4K-beta) (1); Multi-process regulation > phosphatidylinositol and inositol phosphate system > biosynthesis > phosphatidylinositol kinase activities > phosphatidylinositol 4-kinase (PI4K-gamma) (9)
